# Mannose type O-glycan biosynthesis - Marasmius oreades (fairy-ring mushroom)
KEGG pathway more00515
Organism: Marasmius oreades (fairy-ring mushroom) (Eukaryotes > Fungi > Basidiomycetes > Agaricomycetes)
Projected from a reference pathway through KEGG orthologs, so not all of it need apply to this organism.
Class: Metabolism > Glycan biosynthesis and metabolism

Reactions
Dolichyl phosphate D-mannose + [Protein]-L-serine => (Man)1 (Ser/Thr)1. Dolichyl phosphate D-mannose + [Protein]-L-serine <=> Dolichyl phosphate + G13027 (R07620, EC 2.4.1.109). Catalysed by dolichyl-phosphate-mannose-protein mannosyltransferase: E1B28_003920 (66072996), E1B28_007355 (66076431), E1B28_007418 (66076494).
